MapMan bin: Nutrient uptake > metal homeostasis > iron > chelation-based strategy uptake > phytosiderophore biosynthesis > nicotianamine synthase
Species: Carica papaya
Database: MapMan bin assignment (PLAZA 5.0)
Identifier: 25.4.2.2.1.1
Parent bin: Nutrient uptake > metal homeostasis > iron > chelation-based strategy uptake > phytosiderophore biosynthesis

Genes assigned to this bin (3):
- Cpa.g.sc233.18
- Cpa.g.sc48.161
- Cpa.g.sc9.73
